L-tryptophan biosynthesis in Thiohalospira halophila DSM 15071

Class: Amino-acid biosynthesis. Proteins placed by automatic annotation (unreviewed entries).

Sub-pathway: L-tryptophan from chorismate
Step 1 of 5: anthranilate synthase (EC 4.1.3.27). Genes: trpE (SAMN05660831_01559, A0A1I1RYV3)
  chorismate + L-glutamine = anthranilate + pyruvate + L-glutamate + H(+) [RHEA:21732]
Step 2 of 5: anthranilate phosphoribosyltransferase (EC 2.4.2.18). Genes: trpD (SAMN05660831_01557, A0A1I1RYN4)
  N-(5-phospho-beta-D-ribosyl)anthranilate + diphosphate = 5-phospho-alpha-D-ribose 1-diphosphate + anthranilate [RHEA:11768]
Step 3 of 5: phosphoribosylanthranilate isomerase (EC 5.3.1.24). Genes: trpF (SAMN05660831_00667, A0A1I1P8I9)
  N-(5-phospho-beta-D-ribosyl)anthranilate = 1-(2-carboxyphenylamino)-1-deoxy-D-ribulose 5-phosphate [RHEA:21540]
Step 4 of 5: indole-3-glycerol-phosphate synthase (EC 4.1.1.48). Genes: trpC (SAMN05660831_01556, A0A1I1RSZ5)
  1-(2-carboxyphenylamino)-1-deoxy-D-ribulose 5-phosphate + H(+) = (1S,2R)-1-C-(indol-3-yl)glycerol 3-phosphate + CO2 + H2O [RHEA:23476]
Step 5 of 5: tryptophan synthase (EC 4.2.1.20). Genes: trpA (SAMN05660831_00665, A0A1I1P8D7), trpB (SAMN05660831_00666, A0A1I1PJL2), trpB (SAMN05660831_02333, A0A1I1VC14)
  (1S,2R)-1-C-(indol-3-yl)glycerol 3-phosphate + L-serine = D-glyceraldehyde 3-phosphate + L-tryptophan + H2O [RHEA:10532]
